DTTP biosynthesis in Tatumella ptyseos ATCC 33301

Class: Pyrimidine metabolism. Proteins placed by automatic annotation (unreviewed entries).

Member: thymidylate synthase (EC 2.1.1.45). Genes: thyA (GTPT_3164, A0A085JA31)
  dUMP + (6R)-5,10-methylene-5,6,7,8-tetrahydrofolate = 7,8-dihydrofolate + dTMP [RHEA:12104]
